Riboflavin biosynthesis in Candidatus Methanoperedens nitratireducens

Class: Cofactor biosynthesis. Proteins placed by automatic annotation (unreviewed entries).

Sub-pathway: 2-hydroxy-3-oxobutyl phosphate from D-ribulose 5-phosphate
Step 1 of 1: 3,4-dihydroxy-2-butanone-4-phosphate synthase (EC 4.1.99.12). Genes: ANME2D_02209 (A0A062V6U6), ribB (MNV_1800018, A0A284VME8)
  D-ribulose 5-phosphate = (2S)-2-hydroxy-3-oxobutyl phosphate + formate + H(+) [RHEA:18457]

Sub-pathway: riboflavin from 2-hydroxy-3-oxobutyl phosphate and 5-amino-6-(D-ribitylamino)uracil
Step 1 of 2: 6,7-dimethyl-8-ribityllumazine synthase (EC 2.5.1.78). Genes: ribH (ANME2D_01173, A0A062VBQ9), ribH (MNV_1380006, A0A284VKT5)
  (2S)-2-hydroxy-3-oxobutyl phosphate + 5-amino-6-(D-ribitylamino)uracil = 6,7-dimethyl-8-(1-D-ribityl)lumazine + phosphate + 2 H2O + H(+) [RHEA:26152]
Step 2 of 2: riboflavin synthase (EC 2.5.1.9). Genes: ANME2D_00327 (A0A062V7H8), ribC (MNV_1670011, A0A284VLV2)
  2 6,7-dimethyl-8-(1-D-ribityl)lumazine + H(+) = 5-amino-6-(D-ribitylamino)uracil + riboflavin [RHEA:20772]

Not placed at a step:
Member: 2,5-diamino-6-(ribosylamino)-4(3H)-pyrimidinone 5'-phosphate reductase (EC 1.1.1.302). Genes: ANME2D_00811 (A0A062V9F1), MNV_170018 (A0A284VLR8)
  2,5-diamino-6-(1-D-ribitylamino)pyrimidin-4(3H)-one 5'-phosphate + NAD(+) = 2,5-diamino-6-(1-D-ribosylamino)pyrimidin-4(3H)-one 5'-phosphate + NADH + H(+) [RHEA:27274]
  2,5-diamino-6-(1-D-ribitylamino)pyrimidin-4(3H)-one 5'-phosphate + NADP(+) = 2,5-diamino-6-(1-D-ribosylamino)pyrimidin-4(3H)-one 5'-phosphate + NADPH + H(+) [RHEA:27278]
